Fatty acid biosynthesis in Candidatus Chlamydia sanziniae

Class: Lipid metabolism. Proteins placed by automatic annotation (unreviewed entries).

Member: beta-ketoacyl-[acyl-carrier-protein] synthase III (EC 2.3.1.180). Genes: fabH (Cs308_0870, A0A1A9HVK3)
  malonyl-[ACP] + acetyl-CoA + H(+) = 3-oxobutanoyl-[ACP] + CO2 + CoA [RHEA:12080]
Member: 3-oxoacyl-[acyl-carrier-protein] reductase (EC 1.1.1.100). Genes: Cs308_0868 (A0A1A9HVM7)
  a (3R)-hydroxyacyl-[ACP] + NADP(+) = a 3-oxoacyl-[ACP] + NADPH + H(+) [RHEA:17397]
Member: beta-ketoacyl-[acyl-carrier-protein] synthase I (EC 2.3.1.41); beta-ketoacyl-[acyl-carrier-protein] synthase II (EC 2.3.1.179). Genes: Cs308_0544 (A0A1A9HXE9)
  a fatty acyl-[ACP] + malonyl-[ACP] + H(+) = a 3-oxoacyl-[ACP] + holo-[ACP] + CO2 [RHEA:22836]
  (9Z)-hexadecenoyl-[ACP] + malonyl-[ACP] + H(+) = 3-oxo-(11Z)-octadecenoyl-[ACP] + holo-[ACP] + CO2 [RHEA:55040]
Other members. Genes: Cs308_0799 (A0A1A9HVF2), acpP (Cs308_0867, A0A1A9HWG6)
